# Galactose metabolism - Rosa chinensis (China rose)
KEGG pathway rcn00052
Organism: Rosa chinensis (China rose) (Eukaryotes > Plants > Eudicots > Rose family)
Projected from a reference pathway through KEGG orthologs, so not all of it need apply to this organism.
Class: Metabolism > Carbohydrate metabolism

[Galactose degradation, Leloir pathway, galactose => alpha-D-glucose-1P (module M00632, partly present)]
1. D-Galactose <=> alpha-D-Galactose (R10619, EC 5.1.3.3). Catalysed by aldose 1-epimerase: 112179028, 112180851, 112189021.
2. alpha-D-Galactose => alpha-D-Galactose 1-phosphate. Reaction R01092. No gene is listed for this step.
3. alpha-D-Galactose 1-phosphate + UDP-glucose <=> UDP-alpha-D-galactose + D-Glucose 1-phosphate. UDP-glucose + alpha-D-Galactose 1-phosphate <=> D-Glucose 1-phosphate + UDP-alpha-D-galactose (R00955, EC 2.7.7.12). Catalysed by UDPglucose--hexose-1-phosphate uridylyltransferase: 112195221.
4. UDP-alpha-D-galactose <=> UDP-glucose. UDP-glucose <=> UDP-alpha-D-galactose (R00291, EC 5.1.3.2). Catalysed by UDP-glucose 4-epimerase: 112179506, 112179668.

[Further reactions]
- D-Tagatose 6-phosphate <=> D-Tagatose 1,6-bisphosphate. D-Tagatose 6-phosphate + ATP <=> D-Tagatose 1,6-bisphosphate + ADP (R03236, EC 2.7.1.11). Catalysed by 6-phosphofructokinase 1: 112164665, 112172108, 112187986, 112188750, 112189773, 112194105.
- D-Tagatose 6-phosphate <=> D-Tagatose 1,6-bisphosphate. CTP + D-Tagatose 6-phosphate <=> CDP + D-Tagatose 1,6-bisphosphate (R03237, EC 2.7.1.11). Catalysed by 6-phosphofructokinase 1: 112164665, 112172108, 112187986, 112188750, 112189773, 112194105.
- D-Tagatose 6-phosphate <=> D-Tagatose 1,6-bisphosphate. UTP + D-Tagatose 6-phosphate <=> UDP + D-Tagatose 1,6-bisphosphate (R03238, EC 2.7.1.11). Catalysed by 6-phosphofructokinase 1: 112164665, 112172108, 112187986, 112188750, 112189773, 112194105.
- D-Tagatose 6-phosphate <=> D-Tagatose 1,6-bisphosphate. ITP + D-Tagatose 6-phosphate <=> IDP + D-Tagatose 1,6-bisphosphate (R03239, EC 2.7.1.11). Catalysed by 6-phosphofructokinase 1: 112164665, 112172108, 112187986, 112188750, 112189773, 112194105.
- alpha-D-Galactose 1-phosphate <=> UDP-alpha-D-galactose. UTP + alpha-D-Galactose 1-phosphate <=> Diphosphate + UDP-alpha-D-galactose (R00502, EC 2.7.7.64). Catalysed by UDP-sugar pyrophosphorylase: 112172726.
- Lactose => alpha-D-Glucose + D-Galactose. Lactose + H2O <=> alpha-D-Glucose + D-Galactose (R01678, EC 3.2.1.23). Catalysed by beta-galactosidase: 112175601; beta-galactosidase: 112183451.
- alpha-D-Glucose <=> alpha-D-Glucose 6-phosphate. ATP + alpha-D-Glucose <=> ADP + alpha-D-Glucose 6-phosphate (R01786, EC 2.7.1.1). Catalysed by hexokinase: 112174711, 112183884, 112185981, 112186816.
- Galactan => D-Galactose. Galactan + H2O <=> D-Galactose + Galactan (R01105, EC 3.2.1.23). Catalysed by beta-galactosidase: 112175601.
- UDP-alpha-D-galactose => alpha-D-Galactosyl-(1->3)-1D-myo-inositol. UDP-alpha-D-galactose + myo-Inositol <=> UDP + alpha-D-Galactosyl-(1->3)-1D-myo-inositol (R01192, EC 2.4.1.123). Catalysed by inositol 3-alpha-galactosyltransferase: 112171620, 112192137, 112192775, 112192962, 112197839, 112197910.
- alpha-D-Galactosyl-(1->3)-1D-myo-inositol <=> D-Galactose + myo-Inositol. alpha-D-Galactosyl-(1->3)-1D-myo-inositol + H2O <=> myo-Inositol + D-Galactose (R01194, EC 3.2.1.22). Catalysed by alpha-galactosidase: 112169051, 112185187, 112197360, 112199071.
- Sucrose + alpha-D-Galactosyl-(1->3)-1D-myo-inositol => Raffinose. alpha-D-Galactosyl-(1->3)-1D-myo-inositol + Sucrose <=> myo-Inositol + Raffinose (R02411, EC 2.4.1.82). Catalysed by raffinose synthase: 112164546, 112179312, 112186834, 112188225, 112191944.
- Raffinose => Sucrose. Raffinose + H2O <=> D-Galactose + Sucrose (R01103, EC 3.2.1.22). Catalysed by alpha-galactosidase: 112169051, 112185187, 112197360, 112199071.
- Sucrose => D-Glucose + D-Fructose. Sucrose + H2O <=> D-Fructose + D-Glucose (R00801, EC 3.2.1.20, 3.2.1.26). Catalysed by alpha-glucosidase: 112201655, 112201656, 112203191, 112203226; beta-fructofuranosidase: 112176825, 112187488, 112190307, 112191758, 112193879, 112199944; beta-fructofuranosidase: 112164511, 112169421, 112172028, 112173223, 112176771, 112192338, 112195762.
- Raffinose => Melibiose. Raffinose + H2O <=> Melibiose + D-Fructose (R02410, EC 3.2.1.26). Catalysed by beta-fructofuranosidase: 112176825, 112187488, 112190307, 112191758, 112193879, 112199944; beta-fructofuranosidase: 112164511, 112169421, 112172028, 112173223, 112176771, 112192338, 112195762.
- Melibiose => D-Galactose + D-Glucose. Melibiose + H2O <=> D-Galactose + D-Glucose (R01101, EC 3.2.1.22). Catalysed by alpha-galactosidase: 112169051, 112185187, 112197360, 112199071.
- Raffinose => Stachyose. alpha-D-Galactosyl-(1->3)-1D-myo-inositol + Raffinose <=> myo-Inositol + Stachyose (R03418, EC 2.4.1.67). Catalysed by stachyose synthetase: 112183380, 112189944, 112192256.
- Stachyose => D-Galactose + Raffinose. Stachyose + H2O <=> Raffinose + D-Galactose (R03634, EC 3.2.1.22). Catalysed by alpha-galactosidase: 112169051, 112185187, 112197360, 112199071.
- Stachyose => D-Gal alpha 1->6D-Gal alpha 1->6D-Glucose. Stachyose + H2O <=> D-Gal alpha 1->6D-Gal alpha 1->6D-Glucose + D-Fructose (R03635, EC 3.2.1.26). Catalysed by beta-fructofuranosidase: 112176825, 112187488, 112190307, 112191758, 112193879, 112199944; beta-fructofuranosidase: 112164511, 112169421, 112172028, 112173223, 112176771, 112192338, 112195762.
- D-Gal alpha 1->6D-Gal alpha 1->6D-Glucose => Melibiose + D-Galactose. D-Gal alpha 1->6D-Gal alpha 1->6D-Glucose + H2O <=> D-Galactose + Melibiose (R05549, EC 3.2.1.22). Catalysed by alpha-galactosidase: 112169051, 112185187, 112197360, 112199071.
- D-Glucose 1-phosphate <=> UDP-glucose. UTP + D-Glucose 1-phosphate <=> Diphosphate + UDP-glucose (R00289, EC 2.7.7.64, 2.7.7.9). Catalysed by UTP--glucose-1-phosphate uridylyltransferase: 112192503, 112195268; UDP-sugar pyrophosphorylase: 112172726.
- D-Glucose 1-phosphate <=> alpha-D-Glucose 6-phosphate (R00959, EC 5.4.2.2). Catalysed by phosphoglucomutase: 112168892, 112197974.
- 3-beta-D-Galactosyl-sn-glycerol <=> Glycerol + D-Galactose. 3-beta-D-Galactosyl-sn-glycerol + H2O <=> D-Galactose + Glycerol (R01104, EC 3.2.1.22). Catalysed by alpha-galactosidase: 112169051, 112185187, 112197360, 112199071.
- Epimelibiose <=> D-Mannose + D-Galactose. Epimelibiose + H2O <=> D-Mannose + D-Galactose (R01329, EC 3.2.1.22). Catalysed by alpha-galactosidase: 112169051, 112185187, 112197360, 112199071.
- Melibiitol <=> D-Sorbitol + D-Galactose. Melibiitol + H2O <=> D-Sorbitol + D-Galactose (R02926, EC 3.2.1.22). Catalysed by alpha-galactosidase: 112169051, 112185187, 112197360, 112199071.
